# Lipid metabolism > fatty acid biosynthesis > citrate shuttle > cytosolic NAD-dependent malate dehydrogenase

Organism: Digitaria exilis
Source: MapMan bin assignment (PLAZA 5.0)

Genes assigned to this bin (3):
- Dexi7A01G0014650
- Dexi9A01G0020550
- Dexi9B01G0020110

Identifier: 5.1.1.3
Parent bin: Lipid metabolism > fatty acid biosynthesis > citrate shuttle
